chlorophyll a biosynthesis I

Organism: Zea mays Ki11
Source: MaizeGDB_E2P2_Ki11 E2P2 pathway table (computationally predicted pathway/genome database)

Identifier: PWY-5086
Pathway class: Chlorophyll a Biosynthesis
Linked pathways: chlorophyll a -> chlorophyll a degradation I; chlorophyllide a -> 3,8-divinyl-chlorophyllide a biosynthesis I (aerobic, light-dependent)
Evidence in the reference record: author statement, computational

Summary (from the reference record of this pathway):
General Information: chlorophyll a (Chla) and chlorophyll b (Chlb) are light harvesting pigments that function to capture photons and transfer them to the reaction centers. Chla and Chlb share the same structure except for the side chain at C-7 which is a methyl group in Chla and a formyl group in Chlb. Chla biosynthesis occurs via a number of routes including the esterification of chlorophyllide a with phytyl diphosphate (this pathway). chlorophyll a is found in all green plants, cyanobacteria, euglenozoa, and all photosynthetic algae. Enzyme Information: The enzyme responsible for the esterification reaction (chlorophyll synthase) was shown to prefer phytyl diphosphate to geranylgeranyl diphosphate as cosubstrate, and could perform the esterification reaction both with Chla and Chlb.

Steps:
1. 3,8-divinyl chlorophyllide a + NADPH + H+ => chlorophyllide a + NADP+ (EC 1.3.1.75; RXN-5286)
   enzyme: 3,8-divinyl protochlorophyllide a 8-vinyl-reductase (NADPH), encoded by Zm00030ab016930
2. chlorophyllide a + phytyl diphosphate + H+ => chlorophyll a + diphosphate (EC 2.5.1.62; RXN1F-66)
   enzyme: chlorophyll synthase, encoded by Zm00030ab286970

Genes (2): Zm00030ab016930, Zm00030ab286970
